Cell wall organisation > lignin > monolignol biosynthesis > hydroxycinnamoyl-CoA:quinate/shikimate O-hydroxycinnamoyltransferase (HCT)
Hordeum vulgare, MapMan bin assignment (PLAZA 5.0)

Identifier: 21.6.1.1
Parent bin: Cell wall organisation > lignin > monolignol biosynthesis

Genes assigned to this bin (2):
- Horvu_MOREX_2H01G521800
- Horvu_MOREX_6H01G332000
